Organism: Saccharomyces cerevisiae

Inferred computationally, by protein orthology, from the curated human pathway; names of forms and residue numbers follow that pathway's proteins.

Steps in order:

Step 1. RFC binding displaces Pol Alpha
Inputs: RNA primer-DNA primer:origin duplex + RFC Heteropentamer
Outputs: RFC Heteropentamer:RNA primer-DNA primer:origin duplex
Location: nucleoplasm
Where:
  RNA primer-DNA primer:origin duplex = complex of DNA primer, RNA primer:origin duplex:DNA polymerase alpha:primase complex
  RNA primer:origin duplex:DNA polymerase alpha:primase complex = complex of ARS, DNA polymerase alpha:primase, RNA primer
  DNA polymerase alpha:primase = complex of POL12, POLA1 (POL1), PRIM1:PRIM2
  PRIM1:PRIM2 = complex of PRI1, PRIM2 (PRI2)
  RFC Heteropentamer = complex of RFC3 (RFC5), RFC1, RFC4 (RFC2), RFC5 (RFC3), RFC2 (RFC4)
  RFC Heteropentamer:RNA primer-DNA primer:origin duplex = complex of RNA primer-DNA primer:origin duplex, RFC Heteropentamer
PMID: 10656791, 10656792, 12930902, 16525505, 24533124, 1671046, 20505337, 8954124, 10329413, 23133398
Follows, from another pathway: The polymerase component of DNA polymerase alpha:primase synthesizes a 20-nucleotide primer at the origin
Leads to: step 2

Step 2. Loading of PCNA - Sliding Clamp Formation
Inputs: RFC Heteropentamer:RNA primer-DNA primer:origin duplex + PCNA homotrimer + ATP
Outputs: RFC Heteropentamer:RNA primer-DNA primer:origin duplex:PCNA homotrimer + ADP
Location: nucleoplasm
Where:
  PCNA homotrimer = complex of 3 POL30
  RFC Heteropentamer:RNA primer-DNA primer:origin duplex:PCNA homotrimer = complex of RFC Heteropentamer:RNA primer-DNA primer:origin duplex, PCNA homotrimer
PMID: 9660172, 2165567
Leads to: step 3

Step 3. RFC dissociates after sliding clamp formation
Inputs: RFC Heteropentamer:RNA primer-DNA primer:origin duplex:PCNA homotrimer
Outputs: RFC Heteropentamer + RNA primer-DNA primer:origin duplex:PCNA
Location: nucleoplasm
Where:
  RNA primer-DNA primer:origin duplex:PCNA = complex of RNA primer-DNA primer:origin duplex, PCNA homotrimer
PMID: 9822671

Members (10): POL1, POL12, POL30, PRI1, PRI2, RFC1, RFC2, RFC3, RFC4, RFC5

Name of the pathway: Polymerase switching
Reactome R-SCE-69091

Part of: Leading Strand Synthesis; Lagging Strand Synthesis

PMID: 1967833, 1671046, 1670772